LPS O-antigen biosynthesis in Candidatus Pantoea varia

Class: Bacterial outer membrane biogenesis. Proteins placed by automatic annotation (unreviewed entries).

Member: UDP-N-acetylglucosamine--undecaprenyl-phosphate N-acetylglucosaminephosphotransferase (EC 2.7.8.33). Genes: wecA (SAMN05428971_3818, A0A1I5GTM2)
  di-trans,octa-cis-undecaprenyl phosphate + UDP-N-acetyl-alpha-D-glucosamine = N-acetyl-alpha-D-glucosaminyl-di-trans,octa-cis-undecaprenyl diphosphate + UMP [RHEA:28090]
